# Protein modification > phosphorylation > TKL protein kinase superfamily > RLCK-VII receptor-like protein kinase families

Organism: Amborella trichopoda
Source: MapMan bin assignment (PLAZA 5.0)

Protein modification > phosphorylation > TKL protein kinase superfamily > RLCK-VII receptor-like protein kinase families > receptor-like protein kinase (RLCK-VIIa) (18):
- ATR1120G206
- ATR0564G519
- ATR0582G209
- ATR0807G225
- ATR0626G218
- ATR0598G248
- ATR0829G076
- ATR0594G091
- ATR0559G090
- ATR0752G150
- ATR1096G101
- ATR0807G029
- ATR0582G293
- ATR0680G040
- ATR1127G156
- ATR0559G189
- ATR0697G080
- ATR0736G108

Protein modification > phosphorylation > TKL protein kinase superfamily > RLCK-VII receptor-like protein kinase families > receptor-like protein kinase (RLCK-VIIb) (1):
ATR1149G094

Identifier: 18.4.1.37
Parent bin: Protein modification > phosphorylation > TKL protein kinase superfamily
Child terms with annotated genes: Protein modification > phosphorylation > TKL protein kinase superfamily > RLCK-VII receptor-like protein kinase families > receptor-like protein kinase (RLCK-VIIa) (18); Protein modification > phosphorylation > TKL protein kinase superfamily > RLCK-VII receptor-like protein kinase families > receptor-like protein kinase (RLCK-VIIb) (1)
